EMBL GEMs Streptomyces glauciniger CGMCC 4 1858: Aromatic Acid Breakdown
Organism: Streptomyces glauciniger CGMCC 4 1858
3 reactions and 2 genes.
The model file names no subsystems; reactions are grouped by the subsystem or pathway that their identifiers have in BiGG, VMH, KEGG or MetaCyc, so a group may be only a fragment of its pathway.

1. HPA permease (3HOXPACt2pp)
   H+ [periplasm] + 3 Hydroxyphenylacetic acid [periplasm] => H+ [cytosol] + 3 Hydroxyphenylacetic acid [cytosol]
   Genes: OIE69_RS10965

2. HPA monooxygenase (3HPAOX), EC 1.14.14.9
   H+ + NADH + O2 + 3 Hydroxyphenylacetic acid => H2O + NAD+ + 3-4-Dihydroxyphenylacetate  (cytosol)

3. Phenylacetic acid transport via outer membrane porin (PACt1)
   Phenylacetic acid [extracellular space] <=> Phenylacetic acid [periplasm]
   Genes: WP_089225855.1